Protein homeostasis > ubiquitin-proteasome system > N-degron pathways > Arg/N-degron pathway > N-terminal modification > arginyl-tRNA-protein transferase (ATE)
Acer truncatum, MapMan bin assignment (PLAZA 5.0)

Identifier: 19.2.1.2.1.2
Parent bin: Protein homeostasis > ubiquitin-proteasome system > N-degron pathways > Arg/N-degron pathway > N-terminal modification

Genes assigned to this bin (1):
- Atru.chr12.19
